Organism: Schrenkiella parvula
Source: MapMan bin assignment (PLAZA 5.0)

Genes assigned to this bin (2):
- Sp2g27710
- Sp6g33620

MapMan bin: Protein biosynthesis > organelle machinery > mitochondrial ribosome > large ribosomal subunit proteome > component mtRPL17
Identifier: 17.7.1.1.16
Parent bin: Protein biosynthesis > organelle machinery > mitochondrial ribosome > large ribosomal subunit proteome
